# Carbapenem biosynthesis - Caldimonas aquatica
KEGG pathway saqa00332
Organism: Caldimonas aquatica (Prokaryotes > Bacteria > Betaproteobacteria > Caldimonas)
Genes are placed on KEGG's reference pathway by orthology. The organism may not use every step.
Class: Metabolism > Biosynthesis of other secondary metabolites

## Reactions
- L-Glutamate => L-Glutamyl 5-phosphate. ATP + L-Glutamate <=> ADP + L-Glutamyl 5-phosphate (R00239, EC 2.7.2.11). Catalysed by glutamate 5-kinase: proB (OMP39_02385).
- L-Glutamyl 5-phosphate => L-Glutamate 5-semialdehyde. L-Glutamate 5-semialdehyde + Orthophosphate + NADP+ <=> L-Glutamyl 5-phosphate + NADPH + H+ (R03313, EC 1.2.1.41). Catalysed by glutamate-5-semialdehyde dehydrogenase: OMP39_01450.
